Clusters of the STRING functional association network
Organism: Bacillus cytotoxicus NVH 391-98

Thiamine biosynthetic process, and [2Fe-2S] cluster assembly: ABS20548.1, thiM, thiE, truA-2, ABS20959.1, ABS20960.1, ABS20961.1, ABS20962.1, ABS20963.1, ABS20964.1, ABS20965.1, thiG, ABS20967.1, ABS20968.1, ABS21771.1, ABS21933.1, ABS22180.1, ABS23333.1, ABS23341.1, ABS23369.1, thiI, ABS23537.1, ABS23608.1, thiC, ABS24111.1
Thiamine biosynthetic process: thiM, thiE, ABS20959.1, ABS20960.1, ABS20961.1, ABS20962.1, ABS20963.1, ABS20964.1, ABS20965.1, thiG, ABS20967.1, ABS20968.1, ABS22180.1, thiC, ABS24111.1
Thiamine monophosphate synthase, and Ribokinase-like: thiM, thiE, ABS20959.1, ABS20963.1, ABS20968.1
Thiamine diphosphate metabolic process: ABS20960.1, ABS20961.1, ABS20962.1, ABS20964.1, ABS20965.1, thiG, ABS20967.1
Sulfur relay system: ABS20548.1, ABS21933.1, ABS23333.1, ABS23369.1, thiI, ABS23537.1, ABS23608.1
Thiamine diphosphate metabolic process, and Sulfur metabolism: ABS20727.1, ABS20728.1, ABS20729.1, ABS20730.1, ssuD, ABS22272.1, ABS22273.1, ssuB, ABS22275.1, ABS22276.1, ABS23664.1, ABS23665.1, ABS23666.1
Sulfur metabolism, and NMT1/THI5 like: ssuD, ABS22272.1, ABS22273.1, ssuB, ABS23664.1, ABS23665.1, ABS23666.1
Mixed, incl. ABC transporter, CbiO/EcfA subunit, and Cobalt transport protein: ecfA, ecfA-2, ecfT, truA, ABS22376.1, ABS22377.1, ABS22378.1, ABS22379.1, ABS22380.1, ABS23732.1
ABC transporter, CbiO/EcfA subunit, and Cobalt transport protein: ecfA, ecfA-2, ecfT, truA, ABS23732.1
Domain of unknown function DUF4430, and Cobalt transport protein: ABS22376.1, ABS22377.1, ABS22378.1, ABS22379.1, ABS22380.1
Mixed, incl. Iron-sulfur cluster assembly, and Transferase activity, transferring sulphur-containing groups: ABS20515.1, miaB, ABS23326.1, ABS23327.1, ABS23328.1, ABS23329.1, recD2, ABS23331.1, mnmA, ABS23334.1, ABS23335.1, ABS23748.1, ABS23758.1, ABS23775.1, ABS23776.1, ABS23777.1, ABS23778.1, ABS23779.1, ABS23780.1, ABS23820.1
Iron-sulfur cluster assembly, and Methylthiotransferase: ABS20515.1, miaB, ABS23748.1, ABS23758.1, ABS23775.1, ABS23776.1, ABS23777.1, ABS23778.1, ABS23779.1, ABS23780.1, ABS23820.1
SUF system FeS cluster assembly, SufBD, and Cysteine desulfurase activity: ABS23776.1, ABS23777.1, ABS23778.1, ABS23779.1, ABS23780.1
Mixed, incl. Transcription regulator Rrf2, and Response to endogenous stimulus: recD2, ABS23331.1, mnmA, ABS23334.1, ABS23335.1
Mixed, incl. Prosthetic group metabolic process, and Nitrogen metabolism: ABS20566.1, ABS20567.1, ABS20568.1, ABS20571.1, ABS20572.1, ABS20573.1, ABS20574.1, ABS20575.1, ABS20832.1, fdhD, ABS20858.1, ABS20859.1, ABS21103.1, ABS21104.1, ABS21414.1, ABS21467.1, cysH, sat, cysC, ABS21471.1, ABS21472.1, ABS21473.1, ABS21474.1, ABS21475.1, hmp, ABS21497.1, hcp, ABS22147.1, ABS23371.1, ABS23602.1, ABS23603.1, ABS23604.1, ABS23605.1, ABS23606.1, moaC, moaA, ABS23610.1, ABS23611.1, ABS23612.1, ABS23613.1, ABS23614.1, mobA, ABS23645.1
Nitrogen metabolism, and Siroheme metabolic process: ABS20571.1, ABS20572.1, ABS20573.1, ABS20574.1, ABS20575.1, ABS21414.1, ABS21467.1, cysH, sat, cysC, ABS21471.1, ABS21472.1, ABS21473.1, ABS21474.1, ABS21475.1, ABS21497.1, hcp, ABS22147.1, ABS23602.1, ABS23610.1, ABS23611.1, ABS23612.1, ABS23613.1, ABS23614.1
Nitrate assimilation, and Response to hydrogen peroxide: ABS20574.1, ABS20575.1, ABS21414.1, hcp, ABS22147.1, ABS23602.1, ABS23611.1, ABS23612.1, ABS23613.1, ABS23614.1
Nitrate assimilation: ABS23602.1, ABS23611.1, ABS23612.1, ABS23613.1, ABS23614.1
Siroheme metabolic process, and Sulfate assimilation: ABS20571.1, ABS20572.1, ABS20573.1, cysH, sat, cysC, ABS21471.1, ABS21472.1, ABS21473.1, ABS21474.1, ABS21475.1
Siroheme metabolic process: ABS20571.1, ABS20572.1, ABS20573.1, ABS21473.1, ABS21474.1, ABS21475.1
Sulfate assimilation: cysH, sat, cysC, ABS21471.1, ABS21472.1
Mixed, incl. Prosthetic group metabolic process, and Molybdate ion transport: ABS20566.1, ABS20567.1, ABS20568.1, ABS20832.1, fdhD, ABS20858.1, ABS20859.1, ABS21103.1, ABS21104.1, hmp, ABS23371.1, ABS23603.1, ABS23604.1, ABS23605.1, ABS23606.1, moaC, moaA, mobA, ABS23645.1
Prosthetic group metabolic process, and Molybdate ion transport: ABS20566.1, ABS20567.1, ABS20568.1, fdhD, ABS20858.1, ABS20859.1, ABS23603.1, ABS23604.1, ABS23605.1, ABS23606.1, moaC, moaA, mobA, ABS23645.1
Prosthetic group metabolic process: ABS23603.1, ABS23604.1, ABS23605.1, ABS23606.1, moaC, moaA, mobA, ABS23645.1
Mixed, incl. Gas transport, and Pyruvate kinase-like, insert domain superfamily: ABS20832.1, ABS21103.1, ABS21104.1, hmp, ABS23371.1
Porphyrin and chlorophyll metabolism: hemL1, ABS21051.1, hemE, hemH, ABS21162.1, hemH-2, ABS22073.1, ABS22301.1, ABS23269.1, hemL2, ABS23401.1, ABS23402.1, hemC, ABS23404.1, hemA, engB, lon, ABS24093.1
Amine oxidase, and Ferrochelatase: hemE, hemH, ABS21162.1, hemH-2, ABS22073.1
Protoporphyrinogen IX metabolic process: hemL1, hemL2, ABS23401.1, ABS23402.1, hemC, hemA
Mixed, incl. Ribosomal protein L7Ae/L30e/S12e/Gadd45, and Initiation factor: infB, ABS22702.1, ABS22703.1, nusA, rimP
Mixed, incl. Cold-shock (CSD) domain, and Detoxification: ABS21190.1, ABS21647.1, ABS21648.1, namA, ABS22063.1, ABS22471.1, ABS22472.1, ABS22473.1, ABS23598.1, ABS23599.1, ABS23600.1, ABS23703.1, ABS24110.1
Mixed, incl. Cold-shock (CSD) domain, and Diol biosynthetic process: ABS21190.1, ABS22063.1, ABS22471.1, ABS22472.1, ABS22473.1, ABS23703.1, ABS24110.1
Mixed, incl. Detoxification, and CarD-like/TRCF domain: ABS21647.1, ABS21648.1, namA, ABS23598.1, ABS23599.1, ABS23600.1
Cell differentiation, and Protein of unknown function DUF421: ABS20407.1, ABS20424.1, ABS20432.1, ABS20945.1, ABS20946.1, ABS20947.1, ABS21443.1, ABS21554.1, ABS21655.1, ABS21867.1, ABS22015.1, ABS22785.1, ABS22786.1, ABS22787.1, ABS22788.1, ABS22865.1, ABS22996.1, ABS22997.1, ABS22998.1, ABS22999.1, ABS23000.1, ABS23001.1, ABS23002.1, ABS23004.1, spoIIAB, ABS23006.1, ABS23024.1, ABS23098.1, ABS23099.1, ABS23112.1, ABS23113.1, ABS23114.1, ABS23115.1, ABS23116.1, ABS23117.1, ABS23118.1, ABS23119.1, ABS23120.1, ABS23258.1, ABS23259.1, gpr, ABS23291.1, ABS23530.1, ABS23531.1, ABS23773.1, ABS23852.1, ABS23853.1, ABS23854.1, ABS23855.1, ABS23856.1, ABS23883.1, ABS23884.1, ABS23885.1, ABS23886.1, ABS23887.1, ABS23888.1, ABS23889.1, ABS23890.1, ABS23989.1, ABS24035.1
Cell differentiation: ABS20407.1, ABS20424.1, ABS20432.1, ABS20945.1, ABS20946.1, ABS20947.1, ABS21443.1, ABS21554.1, ABS21655.1, ABS21867.1, ABS22015.1, ABS22785.1, ABS22786.1, ABS22787.1, ABS22788.1, ABS22865.1, ABS22996.1, ABS22997.1, ABS22998.1, ABS22999.1, ABS23000.1, ABS23001.1, ABS23002.1, ABS23004.1, spoIIAB, ABS23006.1, ABS23024.1, ABS23098.1, ABS23099.1, ABS23112.1, ABS23113.1, ABS23114.1, ABS23115.1, ABS23116.1, ABS23117.1, ABS23118.1, ABS23119.1, ABS23120.1, ABS23258.1, ABS23259.1, gpr, ABS23291.1, ABS23530.1, ABS23531.1, ABS23773.1, ABS23852.1, ABS23853.1, ABS23854.1, ABS23855.1, ABS23856.1, ABS23989.1, ABS24035.1
Sporulation: ABS20424.1, ABS20432.1, ABS21554.1, ABS21867.1, ABS22785.1, ABS22786.1, ABS22787.1, ABS22788.1, ABS22865.1, ABS22996.1, ABS22997.1, ABS22998.1, ABS22999.1, ABS23000.1, ABS23001.1, ABS23002.1, ABS23004.1, spoIIAB, ABS23006.1, ABS23024.1, ABS23098.1, ABS23099.1, ABS23112.1, ABS23113.1, ABS23114.1, ABS23115.1, ABS23116.1, ABS23117.1, ABS23118.1, ABS23119.1, ABS23120.1, ABS23258.1, ABS23259.1, gpr, ABS23291.1, ABS23989.1, ABS24035.1
Sporulation, and YabP family: ABS20424.1, ABS20432.1, ABS21554.1, ABS21867.1, ABS22785.1, ABS22786.1, ABS22787.1, ABS22788.1, ABS22865.1, ABS23024.1, ABS23098.1, ABS23099.1, ABS23112.1, ABS23113.1, ABS23114.1, ABS23115.1, ABS23116.1, ABS23117.1, ABS23118.1, ABS23119.1, ABS23120.1, ABS23258.1, ABS23259.1, gpr, ABS23291.1, ABS23989.1, ABS24035.1
Mixed, incl. RNA polymerase sigma-70, and Sporulation: ABS20424.1, ABS20432.1, ABS21554.1, ABS21867.1, ABS22785.1, ABS22786.1, ABS22787.1, ABS22788.1, ABS22865.1, ABS23098.1, ABS23099.1, ABS23258.1, ABS23259.1, gpr, ABS23989.1, ABS24035.1
Mixed, incl. RNA polymerase sigma-70, and Sporulation: ABS20424.1, ABS20432.1, ABS21554.1, ABS22785.1, ABS22786.1, ABS22787.1, ABS22788.1, ABS23098.1, ABS23099.1, ABS23989.1, ABS24035.1
Mixed, incl. PDZ domain 6, and Cell wall assembly: ABS20424.1, ABS21554.1, ABS22787.1, ABS23098.1, ABS23099.1, ABS23989.1
Mixed, incl. Aspartyl protease, and Sporulation protein YlmC/YmxH: ABS20432.1, ABS22785.1, ABS22786.1, ABS22788.1, ABS24035.1
